Organism: Aquilegia oxysepala
Source: MapMan bin assignment (PLAZA 5.0)

Genes assigned to this bin (1):
- Aqoxy3G03960

MapMan bin: Carbohydrate metabolism > starch metabolism > degradation > sugar translocation > glucose transporter (GlcT)
Identifier: 3.2.3.4.2
Parent bin: Carbohydrate metabolism > starch metabolism > degradation > sugar translocation
